Chlorella Ohadii GEM (fayazsoleymani/c_ohadii_GEM): gluconeogenesis III
Organism: Chlorella ohadii
11 reactions and 27 genes.

1. pyruvate carboxylase, EC 6.4.1.1
   ATP + hydrogencarbonate + pyruvate -> ADP + oxaloacetate + H+ + phosphate  (mitochondrion)
   Genes: KAI7839092.1 or KAI7839093.1
   KEGG R00344

2. phosphoglycerate kinase;3-phosphoglycerate kinase, EC 2.7.2.3
   ATP + 3-phospho-D-glycerate -> 3-phospho-D-glyceroyl phosphate + ADP  (chloroplast)
   Genes: KAI7841103.1 or KAI7844575.1
   KEGG R01512

3. fructose-1,6-bisphosphate aldolase;D-fructose-1,6-bisphosphate D-glyceraldehyde-3-phosphate-lyase (glycerone-phosphate-forming);fructose bisphosphate aldolase;fructose-bisphosphate aldolase;D-fructose 1,6-bisphosphate aldolase, EC 4.1.2.13
   beta-D-fructose 1,6-bisphosphate -> D-glyceraldehyde 3-phosphate + glycerone phosphate  (chloroplast)
   Genes: KAI7844816.1 or KAI7838012.1 or KAI7840511.1 or KAI7838013.1 or KAI7840764.1
   KEGG R01068

4. triosephosphate isomerase;D-glyceraldehyde-3-phosphate aldose-ketose-isomerase;triose phosphate isomerase;triose-phosphate isomerase
   glycerone phosphate -> D-glyceraldehyde 3-phosphate  (chloroplast)
   Genes: KAI7844483.1 or KAI7844482.1 or KAI7837786.1

5. glyceraldehyde-3-phosphate dehydrogenase;NAD-dependent glyceraldehyde-3-phosphate dehydrogenase;glyceraldehyde 3-phosphate dehydrogenase;NAD+-dependent glyceraldehyde-3-phosphate dehydrogenase_chloroplast, EC 1.2.1.12
   D-glyceraldehyde 3-phosphate + phosphate + NAD+ -> H+ + NADH + 3-phospho-D-glyceroyl phosphate  (chloroplast)
   Genes: KAI7835402.1 or KAI7839438.1 or KAI7837751.1 or KAI7835403.1
   KEGG R01061

6. glucose-6-phosphate isomerase;phosphoglucose isomerase;phosphohexose isomerase;glucose 6-phosphate isomerase;Glucose-6-phosphate isomerase, EC 5.3.1.9
   D-glucopyranose-6-phosphate -> beta-D-fructofuranose 6-phosphate  (cytoplasm)
   Genes: KAI7835527.1 and KAI7837397.1
   KEGG R00771

7. malate dehydrogenase;malate dehydrogenase (NAD-linked);malate dehydrogenase (NAD), EC 1.1.1.37
   (S)-malate + NAD+ -> oxaloacetate + H+ + NADH  (mitochondrion)
   Genes: (KAI7836254.1 and KAI7845353.1) or KAI7836927.1 or KAI7845195.1
   KEGG R00342

8. fructose-1,6-bisphosphatase;fructose 1,6-bisphosphatase;fructose-1,6-biphosphate phosphatase, EC 3.1.3.11
   beta-D-fructose 1,6-bisphosphate + H2O -> phosphate + beta-D-fructofuranose 6-phosphate  (chloroplast)
   Genes: KAI7838948.1 or KAI7841302.1 or (KAI7839213.1 and KAI7842573.1)
   KEGG R00762

9. triosephosphate isomerase;D-glyceraldehyde-3-phosphate aldose-ketose-isomerase;triose phosphate isomerase;triose-phosphate isomerase_cytoplasm
   D-glyceraldehyde 3-phosphate -> glycerone phosphate  (cytoplasm)
   Genes: KAI7844483.1 or KAI7844482.1

10. triosephosphate isomerase;D-glyceraldehyde-3-phosphate aldose-ketose-isomerase;triose phosphate isomerase;triose-phosphate isomerase_mitochondrion
   D-glyceraldehyde 3-phosphate -> glycerone phosphate  (mitochondrion)
   Genes: KAI7837786.1

11. phosphoglycerate enolase;phosphopyruvate hydratase, EC 4.2.1.11
   phosphoenolpyruvate + H2O -> 2-phospho-D-glycerate  (cytoplasm)
   Genes: KAI7836164.1
   KEGG R00658

Genes: KAI7839092.1, KAI7839093.1, KAI7841103.1, KAI7844575.1, KAI7844816.1, KAI7838012.1, KAI7840511.1, KAI7838013.1, KAI7840764.1, KAI7835527.1, KAI7837397.1, KAI7836254.1, KAI7845353.1, KAI7836927.1, KAI7845195.1, KAI7838948.1, KAI7841302.1, KAI7839213.1, KAI7842573.1, KAI7835402.1, KAI7839438.1, KAI7837751.1, KAI7835403.1, KAI7844483.1, KAI7844482.1, KAI7837786.1, KAI7836164.1